Cobalamin transport and metabolism - Gloeobacter morelensis
KEGG pathway gml04980
Organism: Gloeobacter morelensis (Prokaryotes > Bacteria > Cyanobacteriota > Gloeobacter)
Projected from a reference pathway through KEGG orthologs, so not all of it need apply to this organism.
Class: Organismal Systems > Digestive system

## Interactions and regulation (reference wiring, genes placed by orthology)
  Key: -> activation, -| inhibition, => induced expression, =| repressed expression, --- binding, -+- dissociation, ..> indirect effect, -/- lost interaction, ... state change.
  ISF26_14925 [MMAB]/ISF26_23845 [MMAB]/ISF26_23940 [MMAB] -> Cob(II)alamin (binding/association)

## Genes
  ISF26_14925: P-loop NTPase family protein [K00798; EC 2.5.1.17]
  ISF26_23845: cob(I)yrinic acid a,c-diamide adenosyltransferase [K00798; EC 2.5.1.17]
  ISF26_23940: cob(I)yrinic acid a,c-diamide adenosyltransferase [K00798; EC 2.5.1.17]
  metH (ISF26_21360): methionine synthase [K00548; EC 2.1.1.13]
